One subsystem of EMBL GEMs Corynebacterium falsenii DSM 44353 BL 8171, a genome-scale metabolic model of Corynebacterium falsenii DSM 44353 BL 8171: 11 reactions and 12 genes.
The model file names no subsystems; reactions are grouped by the subsystem or pathway that their identifiers have in BiGG, VMH, KEGG or MetaCyc, so a group may be only a fragment of its pathway.

1. Allantoate amidinohydrolase  reversible, EC 3.5.3.4
   Allantoate + H2O ⇌ (-)-Ureidoglycolate + Urea  (cytosol)
   Genes: alc [WP_025401799_1]

2. Phosphoribosylpyrophosphate synthetase, EC 2.7.6.1
   ATP + Alpha-D-Ribose 5-phosphate ⇌ AMP + H+ + 5-Phospho-alpha-D-ribose 1-diphosphate  (cytosol)
   Genes: LA343_RS10255 [WP_025403240_1]

3. ATP phosphoribosyltransferase, EC 2.4.2.17
   ATP + 5-Phospho-alpha-D-ribose 1-diphosphate → Diphosphate + 1-(5-Phosphoribosyl)-ATP  (cytosol)
   Genes: hisG [WP_025402669_1]

4. Phosphoribosyl-ATP pyrophosphatase, EC 3.6.1.31
   H2O + 1-(5-Phosphoribosyl)-ATP → H+ + Diphosphate + 1-(5-Phosphoribosyl)-AMP  (cytosol)
   Genes: LA343_RS07245 [WP_039910914_1]

5. Phosphoribosyl-AMP cyclohydrolase, EC 3.5.4.19
   H2O + 1-(5-Phosphoribosyl)-AMP → 1-(5-Phosphoribosyl)-5-[(5-phosphoribosylamino)methylideneamino]imidazole-4-carboxamide  (cytosol)
   Genes: hisI [WP_025402544_1]

6. 1-(5-phosphoribosyl)-5-[(5-phosphoribosylamino)methylideneamino)imidazole-4-carboxamide isomerase, EC 5.3.1.16
   1-(5-Phosphoribosyl)-5-[(5-phosphoribosylamino)methylideneamino]imidazole-4-carboxamide ⇌ 5-[(5-phospho-1-deoxyribulos-1-ylamino)methylideneamino]-1-(5-phosphoribosyl)imidazole-4-carboxamide  (cytosol)
   Genes: priA [WP_025402541_1]

7. Imidazole-glycerol-3-phosphate synthase, EC 4.1.3.-
   L-Glutamine + 5-[(5-phospho-1-deoxyribulos-1-ylamino)methylideneamino]-1-(5-phosphoribosyl)imidazole-4-carboxamide → 5-Amino-1-(5-Phospho-D-ribosyl)imidazole-4-carboxamide + D-erythro-1-(Imidazol-4-yl)glycerol 3-phosphate + L-Glutamate + H+  (cytosol)
   Genes: hisF [WP_025402543_1]

8. Imidazoleglycerol-phosphate dehydratase, EC 4.2.1.19
   D-erythro-1-(Imidazol-4-yl)glycerol 3-phosphate → H2O + 3-(Imidazol-4-yl)-2-oxopropyl phosphate  (cytosol)
   Genes: hisB [WP_025402538_1]

9. Histidinol-phosphate transaminase, EC 2.6.1.9
   L-Glutamate + 3-(Imidazol-4-yl)-2-oxopropyl phosphate → 2-Oxoglutarate + L-Histidinol phosphate  (cytosol)
   Genes: LA343_RS06495 [WP_025402537_1] or hisC [WP_025403802_1]

10. Histidinol-phosphatase, EC 3.1.3.15
   H2O + L-Histidinol phosphate → L-Histidinol + Phosphate  (cytosol)
   Genes: WP_081737404.1

11. Histidinol dehydrogenase, EC 1.1.1.23
   H2O + L-Histidinol + 2 NAD+ → 3 H+ + L-Histidine + 2 NADH  (cytosol)
   Genes: hisD [WP_052337536_1]

Subsystem: Histidine metabolism